One subsystem of AGORA2 Coprococcus catus ERR2221258, a genome-scale metabolic model of Coprococcus catus ERR2221258, version 2.01: 11 reactions and 12 genes.

1. ATP phosphoribosyltransferase, EC 2.4.2.17
   ATP + 5-Phospho-alpha-D-ribose 1-diphosphate => Diphosphate + 1-(5-Phosphoribosyl)-ATP  (cytosol)
   Genes: ERR2221258.contigs.RAST.CDS.2763 or (ERR2221258.contigs.RAST.CDS.2764 and unknown gene)

2. phosphoribosyl-ATP pyrophosphatase, EC 3.6.1.31
   Water + 1-(5-Phosphoribosyl)-ATP => proton + Diphosphate + 1-(5-Phosphoribosyl)-AMP  (cytosol)
   Genes: ERR2221258.contigs.RAST.CDS.2759 and unknown gene

3. phosphoribosyl-AMP cyclohydrolase, EC 3.5.4.19
   Water + 1-(5-Phosphoribosyl)-AMP => 1-(5-Phosphoribosyl)-5-[(5-phosphoribosylamino)methylideneamino]imidazole-4-carboxamide  (cytosol)
   Genes: ERR2221258.contigs.RAST.CDS.2759 and unknown gene

4. 1-(5-phosphoribosyl)-5-[(5-phosphoribosylamino)methylideneamino)imidazole-4-carboxamide isomerase, EC 5.3.1.16
   1-(5-Phosphoribosyl)-5-[(5-phosphoribosylamino)methylideneamino]imidazole-4-carboxamide <=> 5-[(5-phospho-1-deoxyribulos-1-ylamino)methylideneamino]-1-(5-phosphoribosyl)imidazole-4-carboxamide  (cytosol)
   Genes: ERR2221258.contigs.RAST.CDS.2760 or ERR2221258.contigs.RAST.CDS.3337

5. Imidazole-glycerol-3-phosphate synthase, EC 2.4.2.-
   L-glutamine + 5-[(5-phospho-1-deoxyribulos-1-ylamino)methylideneamino]-1-(5-phosphoribosyl)imidazole-4-carboxamide => 5-Amino-1-(5-Phospho-D-ribosyl)imidazole-4-carboxamide + D-erythro-1-(Imidazol-4-yl)glycerol 3-phosphate + L-glutamate + proton  (cytosol)
   Genes: ERR2221258.contigs.RAST.CDS.2824 and ERR2221258.contigs.RAST.CDS.2825

6. imidazoleglycerol-phosphate dehydratase, EC 4.2.1.19
   D-erythro-1-(Imidazol-4-yl)glycerol 3-phosphate => Water + 3-(Imidazol-4-yl)-2-oxopropyl phosphate  (cytosol)
   Genes: ERR2221258.contigs.RAST.CDS.2761

7. Histidinol-phosphate aminotransferase (EC 2.6.1.9)
   2-Oxoglutarate + L-Histidinol phosphate <=> L-glutamate + 3-(Imidazol-4-yl)-2-oxopropyl phosphate  (cytosol)
   Genes: unknown gene and ERR2221258.contigs.RAST.CDS.2287

8. histidinol-phosphatase, EC 3.1.3.15
   Water + L-Histidinol phosphate => L-Histidinol + hydrogenphosphate  (cytosol)
   Genes: ERR2221258.contigs.RAST.CDS.1243

9. L-histidinol:NAD+ oxidoreductase
   L-Histidinol + Nicotinamide adenine dinucleotide <=> proton + L-Histidinal + Nicotinamide adenine dinucleotide - reduced  (cytosol)
   Genes: ERR2221258.contigs.RAST.CDS.2762

10. L-histidinal:NAD+ oxidoreductase
   Water + L-Histidinal + Nicotinamide adenine dinucleotide => 2 proton + L-histidine + Nicotinamide adenine dinucleotide - reduced  (cytosol)
   Genes: ERR2221258.contigs.RAST.CDS.2762

11. Imidazole Acetaldeyde Dehydrogenase, EC 1.2.1.3
   Water + imidazole-4-acetaldehyde + Nicotinamide adenine dinucleotide => 2 proton + imidazol-4-ylacetate + Nicotinamide adenine dinucleotide - reduced  (cytosol)
   Genes: ERR2221258.contigs.RAST.CDS.2289

Genes: ERR2221258.contigs.RAST.CDS.2763, ERR2221258.contigs.RAST.CDS.2764, ERR2221258.contigs.RAST.CDS.2762, ERR2221258.contigs.RAST.CDS.1243, ERR2221258.contigs.RAST.CDS.2287, ERR2221258.contigs.RAST.CDS.2824, ERR2221258.contigs.RAST.CDS.2825, ERR2221258.contigs.RAST.CDS.2761, ERR2221258.contigs.RAST.CDS.2289, ERR2221258.contigs.RAST.CDS.2759, ERR2221258.contigs.RAST.CDS.2760, ERR2221258.contigs.RAST.CDS.3337

Subsystem: Histidine metabolism